Pathway: ATP-dependent chromatin remodeling - Pocillopora damicornis (lace coral)
KEGG pathway pdam03082
Organism: Pocillopora damicornis (lace coral) (Eukaryotes > Animals > other Eumetazoa > Cnidarians)
Genes are placed on KEGG's reference pathway by orthology. The organism may not use every step.
Class: Genetic Information Processing > Chromosome

[Genes]
113675073: LOW QUALITY PROTEIN: SWI/SNF-related matrix-associated actin-dependent regulator of chromatin subfamily A member 5-like [K11654; EC 5.6.2.-]
113670331: bromodomain adjacent to zinc finger domain protein 1A-like [K11655]
113666006: tyrosine-protein kinase BAZ1B-like [K11658]
113685753: bromodomain adjacent to zinc finger domain protein 2B-like isoform X1 [K26167]
113678695: chromatin accessibility complex protein 1-like isoform X1 [K11656]
113676992: DNA polymerase epsilon subunit 3-like [K02326; EC 2.7.7.7]
113678905: histone-binding protein RBBP7 [K10752]
113685034: chromatin complexes subunit BAP18-like isoform X1 [K23406]
113678002: inorganic pyrophosphatase-like [K11726; EC 3.6.1.1]
113670303: cat eye syndrome critical region protein 2 homolog [K25830]
113665133: histone deacetylase 1-like [K06067; EC 3.5.1.98]
113672914: methyl-CpG-binding domain protein 2-like [K11590]
113678610: metastasis-associated protein MTA1-like [K11660]
113683597: transcriptional repressor p66-alpha-like [K23194]
113681255: cyclin-dependent kinase 2-associated protein 1-like [K26454]
113676862: transcription activator BRG1-like [K11647; EC 5.6.2.-]
113684839: SWI/SNF-related matrix-associated actin-dependent regulator of chromatin subfamily B member 1-like [K11648]
113667305: SWI/SNF complex subunit SMARCC2-like [K11649]
113670235: SWI/SNF-related matrix-associated actin-dependent regulator of chromatin subfamily D member 1-like [K11650]
113667953: SWI/SNF-related matrix-associated actin-dependent regulator of chromatin subfamily E member 1-like [K11651]
113684148: actin-like protein 6A [K11652]
113673790: B-cell CLL/lymphoma 7 protein family member B-A-like [K25605]
113680734: protein SSXT-like [K15623]
113671786: AT-rich interactive domain-containing protein 1A-like isoform X1 [K11653]
113665136: zinc finger protein DPF3-like [K13196, K22198]
113675788: AT-rich interactive domain-containing protein 2-like [K11765]
113671049: protein polybromo-1-like [K11757]
113679614: bromodomain-containing protein 7-like [K11723]
113671566: PHD finger protein 10-like [K22197]
113682442: chromatin-remodeling ATPase INO80-like [K11665; EC 5.6.2.-]
113681023: INO80 complex subunit B-like isoform X1 [K11666]
113673028: INO80 complex subunit C-like [K11667]
113675971: INO80 complex subunit D-B-like [K11668]
113680179: uncharacterized protein LOC113680179 isoform X1 [K11669]
113666135: nuclear factor related to kappa-B-binding protein-like [K11671]
113676065: microspherule protein 1-like [K11674]
113686132: LOW QUALITY PROTEIN: ubiquitin carboxyl-terminal hydrolase isozyme L5-like [K05610; EC 3.4.19.12]
113685981: ruvB-like 1 [K04499; EC 5.6.2.4]
113674977: ruvB-like 2 [K11338; EC 5.6.2.3]
113668750: actin-related protein 5-like [K11672]
113673635: actin-related protein 8-like [K11673]
113681496: transcriptional repressor protein YY1-like isoform X1 [K09201]
113676834: FACT complex subunit SSRP1-A-like [K11680]
113680978: helicase domino-like [K11661; EC 5.6.2.-]
113679387: DNA methyltransferase 1-associated protein 1-like [K11324]
113668337: vacuolar protein sorting-associated protein 72 homolog [K11664]
113680857: histone H2A-like [K11251]
113682913: histone H2A-like [K11251]
113669001: late histone H2A.2.2 [K11251]
113678059: histone H2A-like [K11251]
113678060: histone H2A-like [K11251]
113682343: core histone macro-H2A.1-like isoform X1 [K11251]
113671722: histone H2A-like [K11251]
113670693: histone H2A-like [K11251]
113675003: late histone H2A.2.2-like [K11251]
113674059: histone H2A [K11251]
113664482: histone H2A-like [K11251]
113672050: histone H2A.V [K11251]
113673517: actin-related protein 6-like [K11662]
113681968: zinc finger HIT domain-containing protein 1-like isoform X1 [K11663]
113685710: transformation/transcription domain-associated protein-like [K08874]
113664806: mortality factor 4-like protein 1 [K11339]
113685158: MRG/MORF4L-binding protein-like isoform X1 [K11343]
113669066: bromodomain-containing protein 8-like isoform X1 [K11321]
113686548: inhibitor of growth protein 3-like [K11319]
113675876: enhancer of polycomb homolog 1-like [K11322]
113671847: chromatin modification-related protein MEAF6-like [K11344]
113670564: histone acetyltransferase KAT5-like [K11304; EC 2.3.1.48]
